Organism: Brassica oleracea
Source: MapMan bin assignment (PLAZA 5.0)

Genes assigned to this bin (1):
- BolC1t05471H

MapMan bin: RNA biosynthesis > organelle machinery > RNA polymerase activities > plastid-encoded RNA polymerase (PEP) complex > regulatory co-factor components > component TAC13
Identifier: 15.6.1.2.3.4
Parent bin: RNA biosynthesis > organelle machinery > RNA polymerase activities > plastid-encoded RNA polymerase (PEP) complex > regulatory co-factor components
